Pathway: Lysine biosynthesis - Porphyromonas asaccharolytica
KEGG pathway pah00300
Organism: Porphyromonas asaccharolytica (Prokaryotes > Bacteria > Bacteroidota > Porphyromonas)
Genes are placed on KEGG's reference pathway by orthology. The organism may not use every step.
Class: Metabolism > Amino acid metabolism

## Lysine biosynthesis, DAP dehydrogenase pathway, aspartate => lysine (module M00526, partly present)
1. L-Aspartate => 4-Phospho-L-aspartate. ATP + L-Aspartate <=> ADP + 4-Phospho-L-aspartate (R00480, EC 2.7.2.4). Catalysed by aspartate kinase: Poras_0985.
2. 4-Phospho-L-aspartate => L-Aspartate 4-semialdehyde. L-Aspartate 4-semialdehyde + Orthophosphate + NADP+ <=> 4-Phospho-L-aspartate + NADPH + H+ (R02291, EC 1.2.1.11). Catalysed by aspartate-semialdehyde dehydrogenase: Poras_1230.
3. L-Aspartate 4-semialdehyde => (2S,4S)-4-Hydroxy-2,3,4,5-tetrahydrodipicolinate. L-Aspartate 4-semialdehyde + Pyruvate <=> (2S,4S)-4-Hydroxy-2,3,4,5-tetrahydrodipicolinate + H2O (R10147, EC 4.3.3.7). Catalysed by 4-hydroxy-tetrahydrodipicolinate synthase: Poras_1301.
4. (2S,4S)-4-Hydroxy-2,3,4,5-tetrahydrodipicolinate => 2,3,4,5-Tetrahydrodipicolinate. 2,3,4,5-Tetrahydrodipicolinate + NAD+ + H2O <=> (2S,4S)-4-Hydroxy-2,3,4,5-tetrahydrodipicolinate + NADH + H+ (R04198, EC 1.17.1.8). Catalysed by 4-hydroxy-tetrahydrodipicolinate reductase: Poras_1010. Alternatively: 2,3,4,5-Tetrahydrodipicolinate + NADP+ + H2O <=> (2S,4S)-4-Hydroxy-2,3,4,5-tetrahydrodipicolinate + NADPH + H+ (R04199, EC 1.17.1.8). Catalysed by 4-hydroxy-tetrahydrodipicolinate reductase: Poras_1010.
5. 2,3,4,5-Tetrahydrodipicolinate => L-2-Amino-6-oxoheptanedioate. L-2-Amino-6-oxoheptanedioate <=> 2,3,4,5-Tetrahydrodipicolinate + H2O (R04336). Non-enzymatic.
6. L-2-Amino-6-oxoheptanedioate <=> meso-2,6-Diaminoheptanedioate. meso-2,6-Diaminoheptanedioate + NADP+ + H2O <=> L-2-Amino-6-oxoheptanedioate + Ammonia + NADPH + H+ (R02755, EC 1.4.1.16). Catalysed by diaminopimelate dehydrogenase: Poras_1203.
7. meso-2,6-Diaminoheptanedioate => L-Lysine. Reaction R00451. No gene is listed for this step.

## Further reactions
- meso-2,6-Diaminoheptanedioate => UDP-N-acetylmuramoyl-L-alanyl-gamma-D-glutamyl-meso-2,6-diaminopimelate. ATP + UDP-N-acetylmuramoyl-L-alanyl-D-glutamate + meso-2,6-Diaminoheptanedioate <=> ADP + Orthophosphate + UDP-N-acetylmuramoyl-L-alanyl-gamma-D-glutamyl-meso-2,6-diaminopimelate (R02788, EC 6.3.2.13). Catalysed by UDP-N-acetylmuramoyl-L-alanyl-D-glutamate--2,6-diaminopimelate ligase: Poras_0172.
- UDP-N-acetylmuramoyl-L-alanyl-gamma-D-glutamyl-meso-2,6-diaminopimelate => UDP-N-acetylmuramoyl-L-alanyl-D-glutamyl-6-carboxy-L-lysyl-D-alanyl-D-alanine. ATP + UDP-N-acetylmuramoyl-L-alanyl-gamma-D-glutamyl-meso-2,6-diaminopimelate + D-Alanyl-D-alanine <=> ADP + Orthophosphate + UDP-N-acetylmuramoyl-L-alanyl-D-glutamyl-6-carboxy-L-lysyl-D-alanyl-D-alanine (R04617, EC 6.3.2.10). Catalysed by Alr-MurF fusion protein: Poras_1354; UDP-N-acetylmuramoyl-tripeptide--D-alanyl-D-alanine ligase: Poras_1501.
